Organism: Setaria italica
Source: MapMan bin assignment (PLAZA 5.0)

3-deoxy-D-arabino-heptulosonate 7-phosphate (DAHP) synthase (4):
Seita.9G379300, Seita.6G188600, Seita.2G394800, Seita.9G318300

3-dehydroquinate synthase (1):
Seita.2G290400

3-dehydroquinate dehydratase and dehydrogenase (3):
Seita.3G346200, Seita.3G346300, Seita.5G172300

Kinase (4):
Seita.1G320400, Seita.3G330300, Seita.4G096300, Seita.7G257600

3-phosphate (EPSP) synthase (1):
Seita.4G023200

Chorismate synthase (1):
Seita.9G466000

MapMan bin: Amino acid metabolism > biosynthesis > shikimate family > shikimate pathway
Identifier: 4.1.5.1
Parent bin: Amino acid metabolism > biosynthesis > shikimate family
Child terms with annotated genes: Amino acid metabolism > biosynthesis > shikimate family > shikimate pathway > 3-deoxy-D-arabino-heptulosonate 7-phosphate (DAHP) synthase (4); Amino acid metabolism > biosynthesis > shikimate family > shikimate pathway > 3-dehydroquinate synthase (1); Amino acid metabolism > biosynthesis > shikimate family > shikimate pathway > 3-dehydroquinate dehydratase and shikimate dehydrogenase (3); Amino acid metabolism > biosynthesis > shikimate family > shikimate pathway > shikimate kinase (4); Amino acid metabolism > biosynthesis > shikimate family > shikimate pathway > 5-enolpyruvyl-shikimate 3-phosphate (EPSP) synthase (1); Amino acid metabolism > biosynthesis > shikimate family > shikimate pathway > chorismate synthase (1)
